Bacterial secretion system - Thiohalobacter thiocyanaticus
KEGG pathway ttc03070
Organism: Thiohalobacter thiocyanaticus (Prokaryotes > Bacteria > other Gammaproteobacteria > Thiohalobacter)
Genes are placed on KEGG's reference pathway by orthology. The organism may not use every step.
Class: Environmental Information Processing > Membrane transport

[Genes]
* FOKN1_0619: uncharacterized protein [K12340]
* FOKN1_1198: uncharacterized protein [K11003]
* FOKN1_1197: ABC-type bacteriocin/lantibiotic exporter [K11004]
* FOKN1_0812: general secretion pathway protein D [K02453]
* FOKN1_0811: general secretion pathway protein C [K02452]
* FOKN1_0814: general secretion pathway protein F [K02455]
* FOKN1_0770: type II secretory pathway, pseudopilin PulG [K02456]
* FOKN1_0771: type II secretory pathway, pseudopilin PulG [K02457]
* FOKN1_0772: type II secretory pathway, pseudopilin PulG [K02458]
* FOKN1_0773: type II secretory pathway, component PulJ [K02459]
* FOKN1_0774: type II secretory pathway, component PulK [K02460]
* FOKN1_0775: type II secretory pathway, component PulL [K02461]
* FOKN1_0776: type II secretory pathway, component PulM [K02462]
* FOKN1_0813: general secretory pathway protein E [K02454; EC 7.4.2.8]
* FOKN1_1528: preprotein translocase subunit SecD [K03072]
* FOKN1_1529: protein-export membrane protein SecF [K03074]
* FOKN1_2721: protein translocase subunit SecE [K03073]
* FOKN1_1706: uncharacterized protein [K03075]
* FOKN1_2688: preprotein translocase subunit SecY [K03076]
* FOKN1_1527: preprotein translocase subunit YajC [K03210]
* FOKN1_0200: membrane protein insertase YidC [K03217]
* FOKN1_2657: preprotein translocase subunit SecA [K03070; EC 7.4.2.8]
* FOKN1_3056: GTPase [K03110]
* FOKN1_0284: protein-export protein SecB [K03071]
* FOKN1_2470: signal recognition particle protein [K03106; EC 3.6.5.4]
* FOKN1_0379: twin arginine-targeting protein translocase [K03116]
* FOKN1_0378: Sec-independent protein translocase protein TatB [K03117]
* FOKN1_0377: Sec-independent protein translocase protein TatC [K03118]
